Organism: Marinobacter confluentis. Proteins placed by automatic annotation (unreviewed entries).

Sub-pathway: (S)-dihydroorotate from bicarbonate
Step 1 of 3: carbamoyl-phosphate synthase (glutamine-hydrolyzing) (EC 6.3.5.5); glutaminase (EC 3.5.1.2). Genes: carA (E5Q11_09840, A0A4Z1C5H5)
  hydrogencarbonate + L-glutamine + 2 ATP + H2O = carbamoyl phosphate + L-glutamate + 2 ADP + phosphate + 2 H(+) [RHEA:18633]
  L-glutamine + H2O = L-glutamate + NH4(+) [RHEA:15889]
Step 1 of 3: carbamoyl-phosphate synthase (glutamine-hydrolyzing) (EC 6.3.5.5); carbamoyl-phosphate synthase (ammonia) (EC 6.3.4.16). Genes: carB (E5Q11_09835, A0A4Z1BTL3)
  hydrogencarbonate + L-glutamine + 2 ATP + H2O = carbamoyl phosphate + L-glutamate + 2 ADP + phosphate + 2 H(+) [RHEA:18633]
  hydrogencarbonate + NH4(+) + 2 ATP = carbamoyl phosphate + 2 ADP + phosphate + 2 H(+) [RHEA:18029]
Step 2 of 3: aspartate carbamoyltransferase (EC 2.1.3.2). Genes: pyrB (E5Q11_14315, A0A4Z1BPG5)
  carbamoyl phosphate + L-aspartate = N-carbamoyl-L-aspartate + phosphate + H(+) [RHEA:20013]
Step 3 of 3: dihydroorotase (EC 3.5.2.3). Genes: pyrC (E5Q11_17045, A0A4Z1B915)
  (S)-dihydroorotate + H2O = N-carbamoyl-L-aspartate + H(+) [RHEA:24296]

Sub-pathway: orotate from (S)-dihydroorotate (quinone route)
Step 1 of 1: dihydroorotate dehydrogenase (quinone) (EC 1.3.5.2). Genes: pyrD (E5Q11_05075, A0A4Z1C458)
  (S)-dihydroorotate + a quinone = orotate + a quinol [RHEA:30187]

Sub-pathway: UMP from orotate
Step 1 of 2: orotate phosphoribosyltransferase (EC 2.4.2.10). Genes: pyrE (E5Q11_15910, A0A4Z1BM44)
  orotidine 5'-phosphate + diphosphate = orotate + 5-phospho-alpha-D-ribose 1-diphosphate [RHEA:10380]
Step 2 of 2: orotidine-5'-phosphate decarboxylase (EC 4.1.1.23). Genes: pyrF (E5Q11_05110, A0A4Z1CCF4)
  orotidine 5'-phosphate + H(+) = UMP + CO2 [RHEA:11596]

Pathway: UMP biosynthesis via de novo pathway (pyrimidine metabolism) in Marinobacter confluentis.
